Galactose metabolism in Fusarium ambrosium

Class: Carbohydrate metabolism. Proteins placed by automatic annotation (unreviewed entries).

Member: galactokinase (EC 2.7.1.6). Genes: CDV31_004581 (A0A428UPX2)
  alpha-D-galactose + ATP = alpha-D-galactose 1-phosphate + ADP + H(+) [RHEA:13553]
Member: UDP-glucose--hexose-1-phosphate uridylyltransferase (EC 2.7.7.12). Genes: CDV31_001339 (A0A428UZH4)
  alpha-D-galactose 1-phosphate + UDP-alpha-D-glucose = alpha-D-glucose 1-phosphate + UDP-alpha-D-galactose [RHEA:13989]
Member: UDP-glucose 4-epimerase (EC 5.1.3.2). Genes: CDV31_003274 (A0A428UU80)
  UDP-alpha-D-glucose = UDP-alpha-D-galactose [RHEA:22168]
